# Quorum sensing - Myxococcus landrumensis
KEGG pathway mlan02024
Organism: Myxococcus landrumensis (Prokaryotes > Bacteria > Myxococcota > Myxococcus)
Derived from the reference map by orthology, which does not show that the pathway is active here.
Only part of this genome's gene assignments is listed here.
Class: Cellular Processes > Cellular community - prokaryotes

[Genes]
  ribA (JY572_07940): GTP cyclohydrolase II [K01497; EC 3.5.4.25]
  JY572_05175: 3-deoxy-7-phosphoheptulonate synthase class II [K01626; EC 2.5.1.54]
  JY572_04510: long-chain fatty acid--CoA ligase [K01897; EC 6.2.1.3]
  JY572_30990: ABC transporter ATP-binding protein [K01995]
  JY572_19930: ABC transporter substrate-binding protein [K01999]
  JY572_20550: ABC transporter substrate-binding protein [K01999]
  JY572_30975: ABC transporter substrate-binding protein [K01999]
  JY572_01055: ABC transporter ATP-binding protein [K02032]
  secA (JY572_37405): preprotein translocase subunit SecA [K03070; EC 7.4.2.8]
  secE (JY572_08985): preprotein translocase subunit SecE [K03073]
  secG (JY572_10240): preprotein translocase subunit SecG [K03075]
  secY (JY572_03640): preprotein translocase subunit SecY [K03076]
  ffh (JY572_40500): signal recognition particle subunit SRP54 [K03106; EC 3.6.5.4]
  ftsY (JY572_35395): fused signal recognition particle receptor [K03110]
  yajC (JY572_00890): preprotein translocase subunit YajC [K03210]
  yidC (JY572_26700): YidC/Oxa1 family membrane protein insertase [K03217]
  JY572_15485: cyclic nucleotide-binding domain-containing protein [K10914]
  mrpC (JY572_39210): Crp/Fnr family transcriptional regulator MrpC [K10914]
  ribD (JY572_00515): diaminohydroxyphosphoribosylaminopyrimidine deaminase / 5-amino-6-(5-phosphoribosylamino)uracil reductase [K11752; EC 3.5.4.26, 1.1.1.193]
  vioB (JY572_17180): violacein biosynthesis protein VioB [K20087]
  vioE (JY572_17190): violacein biosynthesis protein VioE [K20088]
  JY572_16765: class I SAM-dependent methyltransferase [K20331; EC 2.1.1.349]
